Peptidoglycan biosynthesis in Winmispira thermophila DSM 6578

Class: Cell wall biogenesis. Proteins placed by automatic annotation (unreviewed entries).

Member: D-alanine--D-alanine ligase (EC 6.3.2.4). Genes: ddl (Spith_1828, G0GCM1)
  2 D-alanine + ATP = D-alanyl-D-alanine + ADP + phosphate + H(+) [RHEA:11224]
Member: UDP-N-acetylmuramate dehydrogenase (EC 1.3.1.98). Genes: murB (Spith_1868, G0GD51)
  UDP-N-acetyl-alpha-D-muramate + NADP(+) = UDP-N-acetyl-3-O-(1-carboxyvinyl)-alpha-D-glucosamine + NADPH + H(+) [RHEA:12248]
Member: glutamate racemase (EC 5.1.1.3). Genes: murI (Spith_1776, G0GCG9)
  L-glutamate = D-glutamate [RHEA:12813]
Member: UDP-N-acetylmuramoyl-L-alanine--D-glutamate ligase (EC 6.3.2.9). Genes: murD (Spith_0314, G0GDW8)
  UDP-N-acetyl-alpha-D-muramoyl-L-alanine + D-glutamate + ATP = UDP-N-acetyl-alpha-D-muramoyl-L-alanyl-D-glutamate + ADP + phosphate + H(+) [RHEA:16429]
Member: UDP-N-acetylglucosamine 1-carboxyvinyltransferase (EC 2.5.1.7). Genes: murA (Spith_0051, G0GBH9)
  phosphoenolpyruvate + UDP-N-acetyl-alpha-D-glucosamine = UDP-N-acetyl-3-O-(1-carboxyvinyl)-alpha-D-glucosamine + phosphate [RHEA:18681]
Member: UDP-N-acetylmuramate--L-alanine ligase (EC 6.3.2.8). Genes: murC (Spith_1262, G0GFB3)
  UDP-N-acetyl-alpha-D-muramate + L-alanine + ATP = UDP-N-acetyl-alpha-D-muramoyl-L-alanine + ADP + phosphate + H(+) [RHEA:23372]
Member: peptidoglycan glycosyltransferase (EC 2.4.99.28). Genes: rodA (Spith_1117, G0GE36)
  [GlcNAc-(1->4)-Mur2Ac(oyl-L-Ala-gamma-D-Glu-L-Lys-D-Ala-D-Ala)](n)-di-trans,octa-cis-undecaprenyl diphosphate + beta-D-GlcNAc-(1->4)-Mur2Ac(oyl-L-Ala-gamma-D-Glu-L-Lys-D-Ala-D-Ala)-di-trans,octa-cis-undecaprenyl diphosphate = [GlcNAc-(1->4)-Mur2Ac(oyl-L-Ala-gamma-D-Glu-L-Lys-D-Ala-D-Ala)](n+1)-di-trans,octa-cis-undecaprenyl diphosphate + di-trans,octa-cis-undecaprenyl diphosphate + H(+) [RHEA:23708]
Member: UDP-N-acetylmuramoyl-tripeptide--D-alanyl-D-alanine ligase (EC 6.3.2.10). Genes: murF (Spith_0919, G0GCA8)
  D-alanyl-D-alanine + UDP-N-acetyl-alpha-D-muramoyl-L-alanyl-gamma-D-glutamyl-meso-2,6-diaminopimelate + ATP = UDP-N-acetyl-alpha-D-muramoyl-L-alanyl-gamma-D-glutamyl-meso-2,6-diaminopimeloyl-D-alanyl-D-alanine + ADP + phosphate + H(+) [RHEA:28374]
Member: phospho-N-acetylmuramoyl-pentapeptide-transferase (EC 2.7.8.13). Genes: mraY (Spith_0920, G0GCA9)
  UDP-N-acetyl-alpha-D-muramoyl-L-alanyl-gamma-D-glutamyl-meso-2,6-diaminopimeloyl-D-alanyl-D-alanine + di-trans,octa-cis-undecaprenyl phosphate = di-trans,octa-cis-undecaprenyl diphospho-N-acetyl-alpha-D-muramoyl-L-alanyl-D-glutamyl-meso-2,6-diaminopimeloyl-D-alanyl-D-alanine + UMP [RHEA:28386]
Member: undecaprenyldiphospho-muramoylpentapeptide beta-N-acetylglucosaminyltransferase (EC 2.4.1.227). Genes: murG (Spith_0562, G0G9U2)
  di-trans,octa-cis-undecaprenyl diphospho-N-acetyl-alpha-D-muramoyl-L-alanyl-D-glutamyl-meso-2,6-diaminopimeloyl-D-alanyl-D-alanine + UDP-N-acetyl-alpha-D-glucosamine = di-trans,octa-cis-undecaprenyl diphospho-[N-acetyl-alpha-D-glucosaminyl-(1->4)]-N-acetyl-alpha-D-muramoyl-L-alanyl-D-glutamyl-meso-2,6-diaminopimeloyl-D-alanyl-D-alanine + UDP + H(+) [RHEA:31227]
Other members. Genes: murE (Spith_1827, G0GCM0), Spith_1851 (G0GD35), murJ (Spith_1138, G0GE57)
